L-phenylalanine biosynthesis in Mycetocola zhujimingii

Class: Amino-acid biosynthesis. Proteins placed by automatic annotation (unreviewed entries).

Sub-pathway: phenylpyruvate from prephenate
Step 1 of 1: prephenate dehydratase (EC 4.2.1.51). Genes: DF223_14995 (A0A2U1TAW1)
  prephenate + H(+) = 3-phenylpyruvate + CO2 + H2O [RHEA:21648]
